Organism: Citrus clementina
Source: PlantRegMap
Method: promoter scan with the factor's binding motif, no further support

Genes with the motif in their promoter (1206):
Ciclev10028683m.g, Ciclev10014913m.g, Ciclev10003187m.g, Ciclev10030702m.g, Ciclev10031963m.g, Ciclev10003594m.g, Ciclev10019321m.g, Ciclev10009194m.g, Ciclev10014998m.g, Ciclev10002949m.g, Ciclev10004217m.g, Ciclev10016635m.g, Ciclev10013746m.g, Ciclev10010564m.g, Ciclev10030248m.g, Ciclev10008427m.g, Ciclev10027238m.g, Ciclev10033125m.g, Ciclev10028120m.g, Ciclev10023753m.g, Ciclev10005568m.g, Ciclev10003449m.g, Ciclev10009082m.g, Ciclev10000850m.g, Ciclev10005678m.g,
Ciclev10004466m.g, Ciclev10000600m.g, Ciclev10018715m.g, Ciclev10021567m.g, Ciclev10007818m.g, Ciclev10003641m.g, Ciclev10023392m.g, Ciclev10008343m.g, Ciclev10025464m.g, Ciclev10009450m.g, Ciclev10006735m.g, Ciclev10004041m.g, Ciclev10010758m.g, Ciclev10018759m.g, Ciclev10017466m.g, Ciclev10033956m.g, Ciclev10033678m.g, Ciclev10005395m.g, Ciclev10033156m.g, Ciclev10031969m.g, Ciclev10013249m.g, Ciclev10016556m.g, Ciclev10015184m.g, Ciclev10024437m.g, Ciclev10013989m.g,
Ciclev10019383m.g, Ciclev10009917m.g, Ciclev10001976m.g, Ciclev10008411m.g, Ciclev10003254m.g, Ciclev10019706m.g, Ciclev10010009m.g, Ciclev10017221m.g, Ciclev10012668m.g, Ciclev10006513m.g, Ciclev10033879m.g, Ciclev10016561m.g, Ciclev10006531m.g, Ciclev10028571m.g, Ciclev10003736m.g, Ciclev10016087m.g, Ciclev10016774m.g, Ciclev10017245m.g, Ciclev10007030m.g, Ciclev10029147m.g, Ciclev10009717m.g, Ciclev10031049m.g, Ciclev10003530m.g, Ciclev10024522m.g, Ciclev10029994m.g,
Ciclev10011287m.g, Ciclev10008116m.g, Ciclev10024145m.g, Ciclev10028023m.g, Ciclev10030100m.g, Ciclev10032130m.g, Ciclev10031033m.g, Ciclev10029726m.g, Ciclev10012048m.g, Ciclev10006543m.g, Ciclev10023747m.g, Ciclev10015841m.g, Ciclev10025148m.g, Ciclev10014317m.g, Ciclev10023688m.g, Ciclev10020324m.g, Ciclev10008951m.g, Ciclev10033639m.g, Ciclev10004585m.g, Ciclev10000276m.g, Ciclev10030915m.g, Ciclev10007255m.g, Ciclev10029520m.g, Ciclev10014669m.g, Ciclev10000421m.g,
Ciclev10025676m.g, Ciclev10016191m.g, Ciclev10024512m.g, Ciclev10006079m.g, Ciclev10030897m.g, Ciclev10004856m.g, Ciclev10005943m.g, Ciclev10030469m.g, Ciclev10005973m.g, Ciclev10006137m.g, Ciclev10033328m.g, Ciclev10033801m.g, Ciclev10017148m.g, Ciclev10011707m.g, Ciclev10021877m.g, Ciclev10022637m.g, Ciclev10020741m.g, Ciclev10023759m.g, Ciclev10006642m.g, Ciclev10003339m.g, Ciclev10000812m.g, Ciclev10031260m.g, Ciclev10020004m.g, Ciclev10013576m.g, Ciclev10013550m.g,
Ciclev10023954m.g, Ciclev10004740m.g, Ciclev10015231m.g, Ciclev10007087m.g, Ciclev10014958m.g, Ciclev10006672m.g, Ciclev10018336m.g, Ciclev10014941m.g, Ciclev10010524m.g, Ciclev10023536m.g, Ciclev10000468m.g, Ciclev10009010m.g, Ciclev10028858m.g, Ciclev10031246m.g, Ciclev10025057m.g, Ciclev10010680m.g, Ciclev10026391m.g, Ciclev10007368m.g, Ciclev10033909m.g, Ciclev10027547m.g, Ciclev10000080m.g, Ciclev10002295m.g, Ciclev10027979m.g, Ciclev10028818m.g, Ciclev10019844m.g,
Ciclev10020691m.g, Ciclev10009352m.g, Ciclev10007009m.g, Ciclev10022130m.g, Ciclev10011190m.g, Ciclev10031737m.g, Ciclev10014158m.g, Ciclev10029464m.g, Ciclev10028531m.g, Ciclev10006648m.g, Ciclev10001979m.g, Ciclev10025428m.g, Ciclev10026656m.g, Ciclev10029894m.g, Ciclev10025361m.g, Ciclev10008808m.g, Ciclev10003996m.g, Ciclev10001715m.g, Ciclev10002415m.g, Ciclev10006662m.g, Ciclev10017652m.g, Ciclev10003767m.g, Ciclev10013560m.g, Ciclev10010578m.g, Ciclev10008607m.g,
Ciclev10026829m.g, Ciclev10019231m.g, Ciclev10025986m.g, Ciclev10000813m.g, Ciclev10016281m.g, Ciclev10032946m.g, Ciclev10006257m.g, Ciclev10005542m.g, Ciclev10023198m.g, Ciclev10028752m.g, Ciclev10013772m.g, Ciclev10007753m.g, Ciclev10014178m.g, Ciclev10024839m.g, Ciclev10000891m.g, Ciclev10027229m.g, Ciclev10002423m.g, Ciclev10007588m.g, Ciclev10010527m.g, Ciclev10027269m.g, Ciclev10009594m.g, Ciclev10030570m.g, Ciclev10014962m.g, Ciclev10029481m.g, Ciclev10016450m.g,
Ciclev10026687m.g, Ciclev10030542m.g, Ciclev10003112m.g, Ciclev10025964m.g, Ciclev10026291m.g, Ciclev10003491m.g, Ciclev10033000m.g, Ciclev10013959m.g, Ciclev10010515m.g, Ciclev10028815m.g, Ciclev10010953m.g, Ciclev10000233m.g, Ciclev10002916m.g, Ciclev10009664m.g, Ciclev10006002m.g, Ciclev10011905m.g, Ciclev10009812m.g, Ciclev10033708m.g, Ciclev10020962m.g, Ciclev10004649m.g, Ciclev10025787m.g, Ciclev10019400m.g, Ciclev10002910m.g, Ciclev10006510m.g, Ciclev10031090m.g,
Ciclev10030356m.g, Ciclev10002433m.g, Ciclev10011094m.g, Ciclev10027734m.g, Ciclev10024531m.g, Ciclev10005565m.g, Ciclev10014743m.g, Ciclev10033500m.g, Ciclev10007750m.g, Ciclev10013656m.g, Ciclev10000102m.g, Ciclev10013356m.g, Ciclev10014450m.g, Ciclev10005396m.g, Ciclev10029088m.g, Ciclev10025417m.g, Ciclev10003095m.g, Ciclev10009635m.g, Ciclev10012472m.g, Ciclev10030058m.g, Ciclev10001395m.g, Ciclev10031531m.g, Ciclev10006115m.g, Ciclev10008541m.g, Ciclev10020577m.g,
Ciclev10012757m.g, Ciclev10002021m.g, Ciclev10012971m.g, Ciclev10001407m.g, Ciclev10003114m.g, Ciclev10000467m.g, Ciclev10008801m.g, Ciclev10006241m.g, Ciclev10024227m.g, Ciclev10022841m.g, Ciclev10013666m.g, Ciclev10006072m.g, Ciclev10015516m.g, Ciclev10004868m.g, Ciclev10010781m.g, Ciclev10027142m.g, Ciclev10008229m.g, Ciclev10033398m.g, Ciclev10007428m.g, Ciclev10000034m.g, Ciclev10004192m.g, Ciclev10028255m.g, Ciclev10013477m.g, Ciclev10027483m.g, Ciclev10029471m.g,
Ciclev10030914m.g, Ciclev10002741m.g, Ciclev10018833m.g, Ciclev10024365m.g, Ciclev10000464m.g, Ciclev10023601m.g, Ciclev10007916m.g, Ciclev10004981m.g, Ciclev10007884m.g, Ciclev10030877m.g, Ciclev10010574m.g, Ciclev10033917m.g, Ciclev10032367m.g, Ciclev10032172m.g, Ciclev10027007m.g, Ciclev10007171m.g, Ciclev10027538m.g, Ciclev10010631m.g, Ciclev10025365m.g, Ciclev10008420m.g, Ciclev10003846m.g, Ciclev10024579m.g, Ciclev10004216m.g, Ciclev10000296m.g, Ciclev10022120m.g,
Ciclev10010674m.g, Ciclev10020253m.g, Ciclev10032065m.g, Ciclev10001495m.g, Ciclev10005397m.g, Ciclev10024994m.g, Ciclev10002552m.g, Ciclev10024543m.g, Ciclev10029222m.g, Ciclev10001773m.g, Ciclev10010719m.g, Ciclev10001042m.g, Ciclev10029299m.g, Ciclev10003148m.g, Ciclev10018514m.g, Ciclev10016261m.g, Ciclev10017418m.g, Ciclev10023962m.g, Ciclev10007902m.g, Ciclev10030111m.g, Ciclev10024729m.g, Ciclev10008084m.g, Ciclev10017191m.g, Ciclev10003203m.g, Ciclev10033847m.g,
Ciclev10029728m.g, Ciclev10014148m.g, Ciclev10003466m.g, Ciclev10031750m.g, Ciclev10008413m.g, Ciclev10010145m.g, Ciclev10000876m.g, Ciclev10021371m.g, Ciclev10025093m.g, Ciclev10019771m.g, Ciclev10007892m.g, Ciclev10027450m.g, Ciclev10002209m.g, Ciclev10030299m.g, Ciclev10031133m.g, Ciclev10032804m.g, Ciclev10023980m.g, Ciclev10028168m.g, Ciclev10006670m.g, Ciclev10014280m.g, Ciclev10019752m.g, Ciclev10000889m.g, Ciclev10026849m.g, Ciclev10000934m.g, Ciclev10013411m.g,
Ciclev10003625m.g, Ciclev10022762m.g, Ciclev10006480m.g, Ciclev10005745m.g, Ciclev10015353m.g, Ciclev10013767m.g, Ciclev10009827m.g, Ciclev10018189m.g, Ciclev10006050m.g, Ciclev10033338m.g, Ciclev10026672m.g, Ciclev10010426m.g, Ciclev10004329m.g, Ciclev10027058m.g, Ciclev10007993m.g, Ciclev10025368m.g, Ciclev10002991m.g, Ciclev10000648m.g, Ciclev10017402m.g, Ciclev10009798m.g, Ciclev10003505m.g, Ciclev10006738m.g, Ciclev10014079m.g, Ciclev10020410m.g, Ciclev10019237m.g,
Ciclev10000065m.g, Ciclev10023583m.g, Ciclev10029417m.g, Ciclev10033479m.g, Ciclev10023855m.g, Ciclev10010493m.g, Ciclev10013736m.g, Ciclev10006522m.g, Ciclev10018567m.g, Ciclev10001496m.g, Ciclev10018117m.g, Ciclev10029606m.g, Ciclev10019541m.g, Ciclev10030523m.g, Ciclev10030768m.g, Ciclev10021778m.g, Ciclev10012320m.g, Ciclev10027020m.g, Ciclev10019999m.g, Ciclev10011307m.g, Ciclev10005858m.g, Ciclev10004535m.g, Ciclev10024315m.g, Ciclev10032741m.g, Ciclev10003971m.g,
Ciclev10000541m.g, Ciclev10006483m.g, Ciclev10020382m.g, Ciclev10021187m.g, Ciclev10005932m.g, Ciclev10010522m.g, Ciclev10029379m.g, Ciclev10018595m.g, Ciclev10012788m.g, Ciclev10019033m.g, Ciclev10012897m.g, Ciclev10010231m.g, Ciclev10015218m.g, Ciclev10013829m.g, Ciclev10011059m.g, Ciclev10000343m.g, Ciclev10020813m.g, Ciclev10013759m.g, Ciclev10033324m.g, Ciclev10001002m.g, Ciclev10013405m.g, Ciclev10026826m.g, Ciclev10002560m.g, Ciclev10025862m.g, Ciclev10015583m.g,
Ciclev10033608m.g, Ciclev10030619m.g, Ciclev10019365m.g, Ciclev10010097m.g, Ciclev10016247m.g, Ciclev10033896m.g, Ciclev10030948m.g, Ciclev10011409m.g, Ciclev10014529m.g, Ciclev10030571m.g, Ciclev10027603m.g, Ciclev10012247m.g, Ciclev10019790m.g, Ciclev10015263m.g, Ciclev10030432m.g, Ciclev10010397m.g, Ciclev10008778m.g, Ciclev10010008m.g, Ciclev10032937m.g, Ciclev10003568m.g, Ciclev10028174m.g, Ciclev10024976m.g, Ciclev10002351m.g, Ciclev10004705m.g, Ciclev10031192m.g,
Ciclev10028748m.g, Ciclev10023953m.g, Ciclev10028404m.g, Ciclev10009314m.g, Ciclev10028135m.g, Ciclev10023333m.g, Ciclev10012677m.g, Ciclev10009172m.g, Ciclev10017536m.g, Ciclev10026207m.g, Ciclev10006973m.g, Ciclev10000339m.g, Ciclev10029263m.g, Ciclev10018933m.g, Ciclev10001818m.g, Ciclev10024609m.g, Ciclev10009709m.g, Ciclev10002827m.g, Ciclev10003619m.g, Ciclev10000849m.g, Ciclev10032828m.g, Ciclev10000290m.g, Ciclev10027144m.g, Ciclev10009319m.g, Ciclev10018820m.g,
Ciclev10021261m.g, Ciclev10020083m.g, Ciclev10030817m.g, Ciclev10017890m.g, Ciclev10003544m.g, Ciclev10010391m.g, Ciclev10004798m.g, Ciclev10030031m.g, Ciclev10030919m.g, Ciclev10013277m.g, Ciclev10025452m.g, Ciclev10015599m.g, Ciclev10016094m.g, Ciclev10022213m.g, Ciclev10023402m.g, Ciclev10005058m.g, Ciclev10010292m.g, Ciclev10000866m.g, Ciclev10030160m.g, Ciclev10022297m.g, Ciclev10003185m.g, Ciclev10030002m.g, Ciclev10010842m.g, Ciclev10010814m.g, Ciclev10033529m.g,
Ciclev10014120m.g, Ciclev10024728m.g, Ciclev10003616m.g, Ciclev10014631m.g, Ciclev10019530m.g, Ciclev10001454m.g, Ciclev10007465m.g, Ciclev10020399m.g, Ciclev10018689m.g, Ciclev10006071m.g, Ciclev10017087m.g, Ciclev10016895m.g, Ciclev10007208m.g, Ciclev10024060m.g, Ciclev10018885m.g, Ciclev10026739m.g, Ciclev10000161m.g, Ciclev10010453m.g, Ciclev10028171m.g, Ciclev10012849m.g, Ciclev10018836m.g, Ciclev10004324m.g, Ciclev10024259m.g, Ciclev10007762m.g, Ciclev10014155m.g,
Ciclev10021732m.g, Ciclev10001305m.g, Ciclev10008929m.g, Ciclev10019005m.g, Ciclev10011731m.g, Ciclev10029047m.g, Ciclev10006097m.g, Ciclev10015469m.g, Ciclev10022624m.g, Ciclev10005692m.g, Ciclev10017930m.g, Ciclev10005444m.g, Ciclev10009275m.g, Ciclev10027190m.g, Ciclev10010222m.g, Ciclev10010078m.g, Ciclev10002874m.g, Ciclev10031678m.g, Ciclev10031077m.g, Ciclev10033502m.g, Ciclev10024314m.g, Ciclev10032237m.g, Ciclev10018538m.g, Ciclev10032618m.g, Ciclev10018681m.g,
Ciclev10010632m.g, Ciclev10028125m.g, Ciclev10033241m.g, Ciclev10026243m.g, Ciclev10001163m.g, Ciclev10011949m.g, Ciclev10001630m.g, Ciclev10015140m.g, Ciclev10028807m.g, Ciclev10016688m.g, Ciclev10000172m.g, Ciclev10023701m.g, Ciclev10027260m.g, Ciclev10032268m.g, Ciclev10003225m.g, Ciclev10013301m.g, Ciclev10001956m.g, Ciclev10033480m.g, Ciclev10014600m.g, Ciclev10017632m.g, Ciclev10017671m.g, Ciclev10011799m.g, Ciclev10000783m.g, Ciclev10031122m.g, Ciclev10033505m.g,
Ciclev10003071m.g, Ciclev10012602m.g, Ciclev10008932m.g, Ciclev10027752m.g, Ciclev10005824m.g, Ciclev10010813m.g, Ciclev10022988m.g, Ciclev10018525m.g, Ciclev10023424m.g, Ciclev10031922m.g, Ciclev10021220m.g, Ciclev10030187m.g, Ciclev10000346m.g, Ciclev10030362m.g, Ciclev10006621m.g, Ciclev10029360m.g, Ciclev10026557m.g, Ciclev10018446m.g, Ciclev10026865m.g, Ciclev10019107m.g, Ciclev10018876m.g, Ciclev10017493m.g, Ciclev10011761m.g, Ciclev10018477m.g, Ciclev10032186m.g,
Ciclev10005494m.g, Ciclev10010500m.g, Ciclev10032915m.g, Ciclev10008274m.g, Ciclev10029241m.g, Ciclev10000079m.g, Ciclev10014540m.g, Ciclev10026994m.g, Ciclev10005665m.g, Ciclev10010276m.g, Ciclev10025341m.g, Ciclev10000312m.g, Ciclev10015253m.g, Ciclev10031487m.g, Ciclev10007130m.g, Ciclev10018017m.g, Ciclev10011037m.g, Ciclev10019932m.g, Ciclev10011912m.g, Ciclev10004499m.g, Ciclev10031891m.g, Ciclev10018819m.g, Ciclev10033918m.g, Ciclev10002391m.g, Ciclev10013756m.g,
Ciclev10030461m.g, Ciclev10022536m.g, Ciclev10010266m.g, Ciclev10007810m.g, Ciclev10007765m.g, Ciclev10004948m.g, Ciclev10024197m.g, Ciclev10010845m.g, Ciclev10018026m.g, Ciclev10031886m.g, Ciclev10004433m.g, Ciclev10022419m.g, Ciclev10017368m.g, Ciclev10002705m.g, Ciclev10030610m.g, Ciclev10005082m.g, Ciclev10027816m.g, Ciclev10006719m.g, Ciclev10031742m.g, Ciclev10002009m.g, Ciclev10005587m.g, Ciclev10003415m.g, Ciclev10022924m.g, Ciclev10023769m.g, Ciclev10006552m.g,
Ciclev10028177m.g, Ciclev10027348m.g, Ciclev10011474m.g, Ciclev10012647m.g, Ciclev10001853m.g, Ciclev10011910m.g, Ciclev10002090m.g, Ciclev10027131m.g, Ciclev10017209m.g, Ciclev10014807m.g, Ciclev10004654m.g, Ciclev10027353m.g, Ciclev10005073m.g, Ciclev10000704m.g, Ciclev10009329m.g, Ciclev10011355m.g, Ciclev10032291m.g, Ciclev10006721m.g, Ciclev10010332m.g, Ciclev10018385m.g, Ciclev10008537m.g, Ciclev10006960m.g, Ciclev10031324m.g, Ciclev10002598m.g, Ciclev10027601m.g,
Ciclev10032613m.g, Ciclev10030173m.g, Ciclev10023343m.g, Ciclev10000392m.g, Ciclev10010531m.g, Ciclev10006688m.g, Ciclev10004574m.g, Ciclev10010520m.g, Ciclev10016341m.g, Ciclev10000612m.g, Ciclev10028074m.g, Ciclev10010074m.g, Ciclev10011020m.g, Ciclev10020350m.g, Ciclev10032901m.g, Ciclev10006105m.g, Ciclev10008815m.g, Ciclev10008765m.g, Ciclev10032785m.g, Ciclev10006891m.g, Ciclev10009986m.g, Ciclev10004302m.g, Ciclev10031508m.g, Ciclev10031826m.g, Ciclev10030945m.g,
Ciclev10006515m.g, Ciclev10017676m.g, Ciclev10003313m.g, Ciclev10006959m.g, Ciclev10033905m.g, Ciclev10004328m.g, Ciclev10032464m.g, Ciclev10003968m.g, Ciclev10024665m.g, Ciclev10014944m.g, Ciclev10014994m.g, Ciclev10002938m.g, Ciclev10027946m.g, Ciclev10019534m.g, Ciclev10025103m.g, Ciclev10014243m.g, Ciclev10013129m.g, Ciclev10018939m.g, Ciclev10003088m.g, Ciclev10012311m.g, Ciclev10002036m.g, Ciclev10009119m.g, Ciclev10011277m.g, Ciclev10011798m.g, Ciclev10021296m.g,
Ciclev10031914m.g, Ciclev10022991m.g, Ciclev10000799m.g, Ciclev10009166m.g, Ciclev10018069m.g, Ciclev10001914m.g, Ciclev10000835m.g, Ciclev10027871m.g, Ciclev10013541m.g, Ciclev10008900m.g, Ciclev10011153m.g, Ciclev10017689m.g, Ciclev10025018m.g, Ciclev10014777m.g, Ciclev10026997m.g, Ciclev10007256m.g, Ciclev10027346m.g, Ciclev10017954m.g, Ciclev10018172m.g, Ciclev10015693m.g, Ciclev10033319m.g, Ciclev10007939m.g, Ciclev10016218m.g, Ciclev10005197m.g, Ciclev10014519m.g,
Ciclev10024924m.g, Ciclev10003643m.g, Ciclev10010678m.g, Ciclev10010063m.g, Ciclev10010745m.g, Ciclev10011097m.g, Ciclev10019154m.g, Ciclev10019351m.g, Ciclev10000125m.g, Ciclev10014997m.g, Ciclev10014241m.g, Ciclev10002505m.g, Ciclev10023689m.g, Ciclev10006937m.g, Ciclev10007989m.g, Ciclev10014502m.g, Ciclev10007261m.g, Ciclev10002853m.g, Ciclev10010889m.g, Ciclev10006618m.g, Ciclev10029285m.g, Ciclev10003072m.g, Ciclev10026125m.g, Ciclev10024379m.g, Ciclev10027760m.g,
Ciclev10014232m.g, Ciclev10023117m.g, Ciclev10014825m.g, Ciclev10017843m.g, Ciclev10008633m.g, Ciclev10008185m.g, Ciclev10007340m.g, Ciclev10027474m.g, Ciclev10013473m.g, Ciclev10014353m.g, Ciclev10023045m.g, Ciclev10024458m.g, Ciclev10033295m.g, Ciclev10017367m.g, Ciclev10018115m.g, Ciclev10027186m.g, Ciclev10019950m.g, Ciclev10033157m.g, Ciclev10001058m.g, Ciclev10032722m.g, Ciclev10006386m.g, Ciclev10014371m.g, Ciclev10006705m.g, Ciclev10033206m.g, Ciclev10014761m.g,
Ciclev10029153m.g, Ciclev10032655m.g, Ciclev10014537m.g, Ciclev10015574m.g, Ciclev10033899m.g, Ciclev10024589m.g, Ciclev10019459m.g, Ciclev10018233m.g, Ciclev10013130m.g, Ciclev10010183m.g, Ciclev10021940m.g, Ciclev10023952m.g, Ciclev10023432m.g, Ciclev10000069m.g, Ciclev10027149m.g, Ciclev10004034m.g, Ciclev10010258m.g, Ciclev10025167m.g, Ciclev10030081m.g, Ciclev10001767m.g, Ciclev10019473m.g, Ciclev10014662m.g, Ciclev10006260m.g, Ciclev10032537m.g, Ciclev10000747m.g,
Ciclev10013460m.g, Ciclev10025630m.g, Ciclev10019360m.g, Ciclev10027256m.g, Ciclev10006952m.g, Ciclev10033892m.g, Ciclev10018666m.g, Ciclev10025668m.g, Ciclev10017984m.g, Ciclev10002859m.g, Ciclev10029564m.g, Ciclev10001428m.g, Ciclev10004503m.g, Ciclev10003211m.g, Ciclev10013594m.g, Ciclev10010239m.g, Ciclev10032834m.g, Ciclev10014092m.g, Ciclev10003350m.g, Ciclev10011878m.g, Ciclev10028201m.g, Ciclev10017208m.g, Ciclev10018691m.g, Ciclev10024845m.g, Ciclev10006396m.g,
Ciclev10028796m.g, Ciclev10005501m.g, Ciclev10025604m.g, Ciclev10028138m.g, Ciclev10028046m.g, Ciclev10015241m.g, Ciclev10006275m.g, Ciclev10018357m.g, Ciclev10023623m.g, Ciclev10027721m.g, Ciclev10009673m.g, Ciclev10027539m.g, Ciclev10026979m.g, Ciclev10023511m.g, Ciclev10003297m.g, Ciclev10017244m.g, Ciclev10009448m.g, Ciclev10022345m.g, Ciclev10001582m.g, Ciclev10006346m.g, Ciclev10016095m.g, Ciclev10012705m.g, Ciclev10006478m.g, Ciclev10032914m.g, Ciclev10023352m.g,
Ciclev10016237m.g, Ciclev10023390m.g, Ciclev10015323m.g, Ciclev10005992m.g, Ciclev10026850m.g, Ciclev10031182m.g, Ciclev10011285m.g, Ciclev10028851m.g, Ciclev10025152m.g, Ciclev10024588m.g, Ciclev10026799m.g, Ciclev10028887m.g, Ciclev10021230m.g, Ciclev10016356m.g, Ciclev10022104m.g, Ciclev10014171m.g, Ciclev10017434m.g, Ciclev10006293m.g, Ciclev10015680m.g, Ciclev10001309m.g, Ciclev10025717m.g, Ciclev10021278m.g, Ciclev10003868m.g, Ciclev10004533m.g, Ciclev10025762m.g,
Ciclev10011692m.g, Ciclev10007581m.g, Ciclev10030268m.g, Ciclev10001076m.g, Ciclev10033938m.g, Ciclev10027970m.g, Ciclev10024684m.g, Ciclev10004395m.g, Ciclev10030635m.g, Ciclev10021439m.g, Ciclev10010279m.g, Ciclev10023610m.g, Ciclev10022626m.g, Ciclev10007423m.g, Ciclev10008106m.g, Ciclev10023444m.g, Ciclev10003927m.g, Ciclev10019291m.g, Ciclev10010902m.g, Ciclev10019518m.g, Ciclev10029506m.g, Ciclev10024043m.g, Ciclev10033809m.g, Ciclev10007243m.g, Ciclev10010334m.g,
Ciclev10003057m.g, Ciclev10001412m.g, Ciclev10002024m.g, Ciclev10018906m.g, Ciclev10027273m.g, Ciclev10023879m.g, Ciclev10024687m.g, Ciclev10018934m.g, Ciclev10025792m.g, Ciclev10018622m.g, Ciclev10020776m.g, Ciclev10030581m.g, Ciclev10004603m.g, Ciclev10020923m.g, Ciclev10026503m.g, Ciclev10030744m.g, Ciclev10027694m.g, Ciclev10000111m.g, Ciclev10021946m.g, Ciclev10000205m.g, Ciclev10007024m.g, Ciclev10009152m.g, Ciclev10028634m.g, Ciclev10031144m.g, Ciclev10025050m.g,
Ciclev10010497m.g, Ciclev10024424m.g, Ciclev10010188m.g, Ciclev10029094m.g, Ciclev10025999m.g, Ciclev10007883m.g, Ciclev10020368m.g, Ciclev10022767m.g, Ciclev10005149m.g, Ciclev10008652m.g, Ciclev10026691m.g, Ciclev10021950m.g, Ciclev10009985m.g, Ciclev10019205m.g, Ciclev10002360m.g, Ciclev10027447m.g, Ciclev10003517m.g, Ciclev10033364m.g, Ciclev10009680m.g, Ciclev10012995m.g, Ciclev10019938m.g, Ciclev10028557m.g, Ciclev10022675m.g, Ciclev10003535m.g, Ciclev10018465m.g,
Ciclev10023698m.g, Ciclev10024423m.g, Ciclev10012618m.g, Ciclev10021087m.g, Ciclev10025991m.g, Ciclev10008462m.g, Ciclev10033074m.g, Ciclev10006486m.g, Ciclev10018318m.g, Ciclev10004760m.g, Ciclev10013493m.g, Ciclev10023209m.g, Ciclev10016284m.g, Ciclev10004207m.g, Ciclev10007940m.g, Ciclev10029456m.g, Ciclev10015792m.g, Ciclev10014943m.g, Ciclev10029936m.g, Ciclev10019470m.g, Ciclev10024503m.g, Ciclev10021795m.g, Ciclev10029394m.g, Ciclev10002994m.g, Ciclev10023693m.g,
Ciclev10017695m.g, Ciclev10030411m.g, Ciclev10010079m.g, Ciclev10017569m.g, Ciclev10025373m.g, Ciclev10012716m.g, Ciclev10013870m.g, Ciclev10023365m.g, Ciclev10000875m.g, Ciclev10025803m.g, Ciclev10024217m.g, Ciclev10022219m.g, Ciclev10019956m.g, Ciclev10023597m.g, Ciclev10033713m.g, Ciclev10003445m.g, Ciclev10030108m.g, Ciclev10019374m.g, Ciclev10020581m.g, Ciclev10032797m.g, Ciclev10013687m.g, Ciclev10015208m.g, Ciclev10019673m.g, Ciclev10033260m.g, Ciclev10029031m.g,
Ciclev10015005m.g, Ciclev10014206m.g, Ciclev10000250m.g, Ciclev10023699m.g, Ciclev10033258m.g, Ciclev10015543m.g, Ciclev10031156m.g, Ciclev10022084m.g, Ciclev10014514m.g, Ciclev10010792m.g, Ciclev10027755m.g, Ciclev10028143m.g, Ciclev10027379m.g, Ciclev10019250m.g, Ciclev10025269m.g, Ciclev10017513m.g, Ciclev10008710m.g, Ciclev10004852m.g, Ciclev10032716m.g, Ciclev10007373m.g, Ciclev10020570m.g, Ciclev10012168m.g, Ciclev10020384m.g, Ciclev10018007m.g, Ciclev10020931m.g,
Ciclev10001219m.g, Ciclev10017455m.g, Ciclev10029287m.g, Ciclev10001661m.g, Ciclev10009957m.g, Ciclev10027536m.g, Ciclev10006145m.g, Ciclev10015801m.g, Ciclev10013848m.g, Ciclev10007316m.g, Ciclev10014221m.g, Ciclev10002992m.g, Ciclev10025507m.g, Ciclev10018123m.g, Ciclev10018858m.g, Ciclev10014877m.g, Ciclev10021043m.g, Ciclev10030723m.g, Ciclev10002108m.g, Ciclev10003342m.g, Ciclev10030820m.g, Ciclev10006504m.g, Ciclev10022440m.g, Ciclev10016917m.g, Ciclev10010987m.g,
Ciclev10014300m.g, Ciclev10029948m.g, Ciclev10019645m.g, Ciclev10014399m.g, Ciclev10020940m.g, Ciclev10008661m.g, Ciclev10002504m.g, Ciclev10008061m.g, Ciclev10013888m.g, Ciclev10014778m.g, Ciclev10003690m.g, Ciclev10010918m.g, Ciclev10033695m.g, Ciclev10012378m.g, Ciclev10011570m.g, Ciclev10022547m.g, Ciclev10004776m.g, Ciclev10020714m.g, Ciclev10028503m.g, Ciclev10011269m.g, Ciclev10007634m.g, Ciclev10010338m.g, Ciclev10019858m.g, Ciclev10004132m.g, Ciclev10014775m.g,
Ciclev10015267m.g, Ciclev10013573m.g, Ciclev10025207m.g, Ciclev10010634m.g, Ciclev10015346m.g, Ciclev10030726m.g, Ciclev10025329m.g, Ciclev10028518m.g, Ciclev10025251m.g, Ciclev10018036m.g, Ciclev10030528m.g, Ciclev10028441m.g, Ciclev10002280m.g, Ciclev10002890m.g, Ciclev10000763m.g, Ciclev10007378m.g, Ciclev10030395m.g, Ciclev10006545m.g, Ciclev10022057m.g, Ciclev10030288m.g, Ciclev10026152m.g, Ciclev10032776m.g, Ciclev10033885m.g, Ciclev10006816m.g, Ciclev10012589m.g,
Ciclev10019847m.g, Ciclev10021454m.g, Ciclev10007227m.g, Ciclev10029608m.g, Ciclev10010214m.g, Ciclev10004152m.g, Ciclev10001629m.g, Ciclev10008878m.g, Ciclev10003538m.g, Ciclev10005013m.g, Ciclev10015510m.g, Ciclev10001422m.g, Ciclev10004206m.g, Ciclev10007155m.g, Ciclev10013761m.g, Ciclev10028203m.g, Ciclev10018327m.g, Ciclev10013579m.g, Ciclev10015656m.g, Ciclev10001613m.g, Ciclev10009401m.g, Ciclev10024873m.g, Ciclev10033174m.g, Ciclev10014464m.g, Ciclev10004277m.g,
Ciclev10033998m.g, Ciclev10028930m.g, Ciclev10011599m.g, Ciclev10009109m.g, Ciclev10020328m.g, Ciclev10028101m.g, Ciclev10028170m.g, Ciclev10030662m.g, Ciclev10010291m.g, Ciclev10009975m.g, Ciclev10026090m.g, Ciclev10032359m.g, Ciclev10023123m.g, Ciclev10021982m.g, Ciclev10027082m.g, Ciclev10016755m.g, Ciclev10016241m.g, Ciclev10021498m.g, Ciclev10013649m.g, Ciclev10017823m.g, Ciclev10010739m.g, Ciclev10026120m.g, Ciclev10011932m.g, Ciclev10016599m.g, Ciclev10018683m.g,
Ciclev10005927m.g, Ciclev10026407m.g, Ciclev10027189m.g, Ciclev10014153m.g, Ciclev10019120m.g, Ciclev10019710m.g, Ciclev10006718m.g, Ciclev10024076m.g, Ciclev10029999m.g, Ciclev10015479m.g, Ciclev10016786m.g, Ciclev10020360m.g, Ciclev10003840m.g, Ciclev10033314m.g, Ciclev10013886m.g, Ciclev10027742m.g, Ciclev10027763m.g, Ciclev10010606m.g, Ciclev10017986m.g, Ciclev10001886m.g, Ciclev10012835m.g, Ciclev10002903m.g, Ciclev10013369m.g, Ciclev10004285m.g, Ciclev10024080m.g,
Ciclev10020883m.g, Ciclev10031390m.g, Ciclev10007668m.g, Ciclev10004942m.g, Ciclev10021006m.g, Ciclev10021219m.g

Regulon: Ciclev10002733m.g targets
